# Biosynthesis of various other secondary metabolites - Pectobacterium polaris
KEGG pathway ppoa00997
Organism: Pectobacterium polaris (Prokaryotes > Bacteria > Enterobacteria > Pectobacterium)
Genes are placed on KEGG's reference pathway by orthology. The organism may not use every step.
Only part of this genome's gene assignments is listed here.
Class: Metabolism > Biosynthesis of other secondary metabolites

Paerucumarin biosynthesis, tyrosine => paerucumarin (module M01068, partly present)
1) L-Tyrosine => (2S)-3-(4-Hydroxyphenyl)-2-isocyanopropanoate. L-Tyrosine + D-Ribulose 5-phosphate <=> (2S)-3-(4-Hydroxyphenyl)-2-isocyanopropanoate + Hydroxyacetone + Formaldehyde + Orthophosphate + H2O (R12150, EC 4.1.99.24). Catalysed by L-tyrosine isonitrile synthase: BJK05_11150.
2) (2S)-3-(4-Hydroxyphenyl)-2-isocyanopropanoate => (2E)-3-(4-Hydroxyphenyl)-2-isocyanoprop-2-enoate. (2S)-3-(4-Hydroxyphenyl)-2-isocyanopropanoate + 2-Oxoglutarate + Oxygen <=> (2E)-3-(4-Hydroxyphenyl)-2-isocyanoprop-2-enoate + Succinate + CO2 + H2O (R12081, EC 1.14.20.9). Catalysed by L-tyrosine isonitrile desaturase/decarboxylase: BJK05_09650.
3) (2E)-3-(4-Hydroxyphenyl)-2-isocyanoprop-2-enoate => Paerucumarin. Reaction R12884.
